# Cysteine and methionine metabolism - Mycobacterium orygis
KEGG pathway mory00270
Organism: Mycobacterium orygis (Prokaryotes > Bacteria > Actinomycetota > Mycobacterium)
Projected from a reference pathway through KEGG orthologs, so not all of it need apply to this organism.
Only part of this genome's gene assignments is listed here.
Class: Metabolism > Amino acid metabolism

Cysteine and methionine are sulfur-containing amino acids. Cysteine is synthesized from serine through different pathways in different organism groups. In bacteria and plants, cysteine is converted from serine (via acetylserine) by transfer of hydrogen sulfide. In animals, methionine-derived homocysteine is used as sulfur source and its condensation product with serine (cystathionine) is converted to cysteine. Cysteine is metabolized to pyruvate in multiple routes. Methionine is an essential amino acid, which animals cannot synthesize. In bacteria and plants, methionine is synthesized from aspartate. S-Adenosylmethionine (SAM), synthesized from methionine and ATP, is a methyl group donor in many important transfer reactions including DNA methylation for regulation of gene expression. SAM may also be used to regenerate methionine in the methionine salvage pathway.

Methionine biosynthesis, aspartate => homoserine => methionine (module M00017, complete in this genome)
Step 1: L-Aspartate => 4-Phospho-L-aspartate. ATP + L-Aspartate <=> ADP + 4-Phospho-L-aspartate (R00480, EC 2.7.2.4). Catalysed by aspartate kinase: MO_003866.
Step 2: 4-Phospho-L-aspartate => L-Aspartate 4-semialdehyde. L-Aspartate 4-semialdehyde + Orthophosphate + NADP+ <=> 4-Phospho-L-aspartate + NADPH + H+ (R02291, EC 1.2.1.11). Catalysed by aspartate-semialdehyde dehydrogenase: asd (MO_003865).
Step 3: L-Aspartate 4-semialdehyde <=> L-Homoserine. L-Homoserine + NAD+ <=> L-Aspartate 4-semialdehyde + NADH + H+ (R01773, EC 1.1.1.3). Catalysed by homoserine dehydrogenase: MO_001388. Alternatively: L-Homoserine + NADP+ <=> L-Aspartate 4-semialdehyde + NADPH + H+ (R01775, EC 1.1.1.3). Catalysed by homoserine dehydrogenase: MO_001388.
Step 4: L-Homoserine <=> O-Succinyl-L-homoserine. Succinyl-CoA + L-Homoserine <=> CoA + O-Succinyl-L-homoserine (R01777, EC 2.3.1.46). Catalysed by homoserine O-acetyltransferase/O-succinyltransferase: MO_003491.
Step 5: O-Succinyl-L-homoserine => L-Cystathionine. O-Succinyl-L-homoserine + L-Cysteine <=> L-Cystathionine + Succinate (R03260, EC 2.5.1.48). Catalysed by cystathionine gamma-synthase: MO_001159.
Step 6: From the product of step 3: L-Homoserine => O-Phospho-L-homoserine. ATP + L-Homoserine <=> ADP + O-Phospho-L-homoserine (R01771, EC 2.7.1.39). Catalysed by homoserine kinase: thrB (MO_001391).
Step 7: O-Phospho-L-homoserine => L-Cystathionine. Reaction R13363.
Step 8: L-Cystathionine => L-Homocysteine. L-Cystathionine + H2O <=> L-Homocysteine + Ammonia + Pyruvate (R01286, EC 4.4.1.13). Catalysed by cysteine-S-conjugate beta-lyase: MO_000083.
Step 9: L-Homocysteine => L-Methionine. 5-Methyltetrahydrofolate + L-Homocysteine <=> Tetrahydrofolate + L-Methionine (R00946, EC 2.1.1.13). Catalysed by 5-methyltetrahydrofolate--homocysteine methyltransferase: metH (MO_002223). Alternatively: 5-Methyltetrahydropteroyltri-L-glutamate + L-Homocysteine <=> Tetrahydropteroyltri-L-glutamate + L-Methionine (R04405, EC 2.1.1.14). Catalysed by 5-methyltetrahydropteroyltriglutamate--homocysteine methyltransferase: metE (MO_001216).

Cysteine biosynthesis, serine => cysteine (module M00021, complete in this genome)
Step 1: L-Serine <=> O-Acetyl-L-serine. L-Serine + Acetyl-CoA <=> O-Acetyl-L-serine + CoA (R00586, EC 2.3.1.30). Catalysed by serine O-acetyltransferase: cysE (MO_002452).
Step 2: O-Acetyl-L-serine + Hydrogen sulfide => L-Cysteine. O-Acetyl-L-serine + Hydrogen sulfide <=> L-Cysteine + Acetate (R00897, EC 2.5.1.47). Catalysed by cysteine synthase: cysK (MO_002451), MO_003838.

Methionine degradation (module M00035, partly present)
Step 1: L-Methionine => S-Adenosyl-L-methionine. Orthophosphate + Diphosphate + S-Adenosyl-L-methionine <=> ATP + L-Methionine + H2O (R00177, EC 2.5.1.6). Catalysed by S-adenosylmethionine synthetase: metK (MO_001498).
Step 2: S-Adenosyl-L-methionine => S-Adenosyl-L-homocysteine. Reaction R04858.
Step 3: S-Adenosyl-L-homocysteine => L-Homocysteine. S-Adenosyl-L-homocysteine + H2O <=> Adenosine + L-Homocysteine (R00192, EC 3.13.2.1). Catalysed by adenosylhomocysteinase: ahcY (MO_003394).
Step 4: L-Serine + L-Homocysteine => L-Cystathionine. L-Serine + L-Homocysteine <=> L-Cystathionine + H2O (R01290, EC 4.2.1.22). Catalysed by cystathionine beta-synthase: MO_001157.

Further reactions
* S-Adenosylmethioninamine => 5'-Methylthioadenosine. S-Adenosylmethioninamine + Putrescine <=> 5'-Methylthioadenosine + Spermidine (R01920, EC 2.5.1.16). Catalysed by spermidine synthase: MO_002729.
* 5'-Methylthioadenosine => 5-Methylthio-D-ribose. 5'-Methylthioadenosine + H2O <=> Adenine + 5-Methylthio-D-ribose (R01401, EC 3.2.2.9). Catalysed by adenosylhomocysteine nucleosidase: MO_000101.
* 5'-Methylthioadenosine => S-Methyl-5-thio-D-ribose 1-phosphate. 5'-Methylthioadenosine + Orthophosphate <=> Adenine + S-Methyl-5-thio-D-ribose 1-phosphate (R01402, EC 2.4.2.28). Catalysed by 5'-methylthioadenosine phosphorylase: MO_000567; purine-nucleoside/S-methyl-5'-thioadenosine phosphorylase / adenosine deaminase: pgeF (MO_002252).
* S-Adenosyl-L-homocysteine => S-Ribosyl-L-homocysteine. S-Adenosyl-L-homocysteine + H2O <=> S-Ribosyl-L-homocysteine + Adenine (R00194, EC 3.2.2.9). Catalysed by adenosylhomocysteine nucleosidase: MO_000101.
* Methanethiol => L-Methionine. O-Acetyl-L-homoserine + Methanethiol <=> L-Methionine + Acetate (R00651, EC 2.5.1.49). Catalysed by O-acetylhomoserine (thiol)-lyase: MO_003490.
* L-Homocysteine => L-Methionine. S-Methyl-L-methionine + L-Homocysteine <=> 2 L-Methionine (R11063, EC 2.1.1.10). Catalysed by homocysteine S-methyltransferase: mmuM (MO_002579).
* L-Homoserine => O-Acetyl-L-homoserine. Acetyl-CoA + L-Homoserine <=> CoA + O-Acetyl-L-homoserine (R01776, EC 2.3.1.31). Catalysed by homoserine O-acetyltransferase/O-succinyltransferase: MO_003491.
* O-Acetyl-L-homoserine => L-Homocysteine. O-Acetyl-L-homoserine + Hydrogen sulfide <=> L-Homocysteine + Acetate (R01287, EC 2.5.1.49). Catalysed by O-acetylhomoserine (thiol)-lyase: MO_003490.
* O-Acetyl-L-homoserine => L-Homocysteine. O-Acetyl-L-homoserine + Thiosulfate + Thioredoxin + H+ <=> L-Homocysteine + Sulfite + Thioredoxin disulfide + Acetate (R02026). Catalysed by cystathionine gamma-synthase: MO_001159; O-acetylhomoserine (thiol)-lyase: MO_003490.
* O-Acetyl-L-homoserine => L-Cystathionine. O-Acetyl-L-homoserine + L-Cysteine <=> L-Cystathionine + Acetate (R03217, EC 2.5.1.48). Catalysed by cystathionine gamma-synthase: MO_001159.
* O-Succinyl-L-homoserine => 2-Oxobutanoate. O-Succinyl-L-homoserine + H2O <=> 2-Oxobutanoate + Succinate + Ammonia (R00999, EC 2.5.1.48). Catalysed by cystathionine gamma-synthase: MO_001159.
* 2-Oxobutanoate <=> (S)-2-Aminobutanoate. (S)-2-Aminobutanoate + 2-Oxoglutarate <=> 2-Oxobutanoate + L-Glutamate (R10991, EC 2.6.1.42). Catalysed by branched-chain amino acid aminotransferase: MO_002313.
* (S)-2-Aminobutanoate => gamma-L-Glutamyl-L-2-aminobutyrate. ATP + L-Glutamate + (S)-2-Aminobutanoate <=> ADP + Orthophosphate + gamma-L-Glutamyl-L-2-aminobutyrate (R10993, EC 6.3.2.2). Catalysed by glutamate---cysteine ligase: egtA (MO_003860).
* O-Succinyl-L-homoserine => L-Homocysteine. O-Succinyl-L-homoserine + Hydrogen sulfide <=> L-Homocysteine + Succinate (R01288, EC 2.5.1.48, 2.5.1.-). Catalysed by cystathionine gamma-synthase: MO_001159; O-succinylhomoserine sulfhydrylase: MO_000411.
* L-Cysteine <=> Pyruvate. L-Cysteine + H2O <=> Hydrogen sulfide + Pyruvate + Ammonia (R00782, EC 4.4.1.13). Catalysed by cysteine-S-conjugate beta-lyase: MO_000083.
* Mercaptopyruvate => Pyruvate. Mercaptopyruvate + Thioredoxin <=> Hydrogen sulfide + Pyruvate + Thioredoxin disulfide (R03105, EC 2.8.1.2). Catalysed by thiosulfate/3-mercaptopyruvate sulfurtransferase: MO_000870.
* L-Cystine => Thiocysteine. L-Cystine + H2O <=> Pyruvate + Ammonia + Thiocysteine (R02408, EC 4.4.1.13). Catalysed by cysteine-S-conjugate beta-lyase: MO_000083.
* L-Serine => Dehydroalanine. L-Serine <=> Dehydroalanine + H2O (R00590, EC 4.3.1.17). Catalysed by L-serine dehydratase: MO_000076.
* O-Phospho-L-serine <=> 3-Phosphonooxypyruvate. O-Phospho-L-serine + 2-Oxoglutarate <=> 3-Phosphonooxypyruvate + L-Glutamate (R04173, EC 2.6.1.52). Catalysed by phosphoserine aminotransferase: serC (MO_000944).
* 3-Phosphonooxypyruvate <=> 3-Phospho-D-glycerate. 3-Phospho-D-glycerate + NAD+ <=> 3-Phosphonooxypyruvate + NADH + H+ (R01513, EC 1.1.1.95). Catalysed by D-3-phosphoglycerate dehydrogenase / 2-oxoglutarate reductase: serA (MO_000775), serA (MO_003134).
* O-Phospho-L-serine => L-Cysteine. O-Phospho-L-serine + Hydrogen sulfide <=> L-Cysteine + Orthophosphate (R07274, EC 2.5.1.47). Catalysed by cysteine synthase: cysK, MO_003838.
* O-Phospho-L-serine => S-Sulfo-L-cysteine. O-Phospho-L-serine + Thiosulfate <=> S-Sulfo-L-cysteine + Orthophosphate (R12092, EC 2.8.5.1). Catalysed by S-sulfo-L-cysteine synthase (3-phospho-L-serine-dependent): cysK2 (MO_000908).
* (2R)-3-Sulfolactate <=> 3-Sulfopyruvate. (2R)-3-Sulfolactate + NAD+ <=> 3-Sulfopyruvate + NADH + H+ (R07136, EC 1.1.1.37). Catalysed by malate dehydrogenase: MO_001331.

Modules complete in this genome
* Cysteine biosynthesis, serine => cysteine (M00021)
* Methionine biosynthesis, aspartate => homoserine => methionine (M00017)
